glycine biosynthesis I

Organism: Zea mays CML277
Source: MaizeGDB_E2P2_CML277 E2P2 pathway table (computationally predicted pathway/genome database)

Identifier: GLYSYN-PWY
Pathway class: Glycine Biosynthesis
Linked pathways: L-serine -> L-serine biosynthesis I
Evidence in the reference record: experimental

Summary (from the reference record of this pathway):
General Background Saccharomyces cerevisiae can biosynthesize glycine via three different pathways. When the cells are grown with glucose as the carbon source, two alternative pathways operate. In one pathway L-threonine aldolase, encoded by GLY1, produces glycine from L-threonine (which is produced from the glycolytic intermediate oxaloacetate) (see glycine biosynthesis IV). In the other pathway glycine is formed from L-serine (a product of 3-phospho-D-glycerate, another glycolytic intermediate) via two serine hydroxymethyltransferases - a cytosolic enzyme (SHMT2) and a mitochondrial enzyme (SHMT1) (see glycine biosynthesis I). The two isoforms are reported to work in opposite directions, depending on the culture conditions [PMID 9398220]. When the cells are grown with a non-fermentable carbon source, such as ethanol and acetate, glycine is produced from glyoxylate, a product of the glyoxylate cycle, by the enzyme alanine--glyoxylate aminotransferase 1 (see glycine biosynthesis III). About This Pathway This single reaction pathway, catalyzed by serine hydroxymethyltransferase, is the major pathway for biosynthesis of glycine in Escherichia coli K-12, and the main source for one carbon units, which are stored in the form of 5,10-methylenetetrahydropteroyl mono-L-glutamate. In Saccharomyces cerevisiae, mitochondrial and cytoplasmic serine hydroxymethyltransferase (SHMT) isozymes are encoded by distinct nuclear genes (SHM1 and SHM2). As in Escherichia coli, SHMT is the major provider of not only glycine, but also of one-carbon units [PMID 9398220]. When yeast was grown on L-serine as the primary one-carbon source, the cytoplasmic isozyme was the main provider of glycine and one-carbon groups for purine synthesis. When grown on glycine, the mitochondrial SHMT was the predominant isozyme catalyzing the synthesis of serine from glycine and one-carbon units. However, when both serine and glycine were present, the mitochondrial SHMT made a significant contribution of one-carbon units, but not glycine, for purine synthesis [PMID 9398220].

Reactions in order:
1. L-serine + a tetrahydrofolate <=> glycine + a 5,10-methylenetetrahydrofolate + H2O (EC 2.1.2.1; GLYOHMETRANS-RXN)
   enzyme: glycine hydroxymethyltransferase, encoded by Zm00024ab030740, Zm00024ab057360, Zm00024ab148700, Zm00024ab163740, Zm00024ab163800, Zm00024ab172980, Zm00024ab173540, Zm00024ab352240, Zm00024ab356540, Zm00024ab374480, Zm00024ab393640

Genes (11): Zm00024ab030740, Zm00024ab057360, Zm00024ab148700, Zm00024ab163740, Zm00024ab163800, Zm00024ab172980, Zm00024ab173540, Zm00024ab352240, Zm00024ab356540, Zm00024ab374480, Zm00024ab393640
